EMBL GEMs Thermocrispum municipale DSM 44069: Methionine Metabolism
Organism: Thermocrispum municipale DSM 44069
21 reactions and 15 genes.
The model file names no subsystems; reactions are grouped by the subsystem or pathway that their identifiers have in BiGG, VMH, KEGG or MetaCyc, so a group may be only a fragment of its pathway.

1. Homoserine O trans acetylase (HSERTA), EC 2.3.1.31
   Acetyl-CoA + L-Homoserine <=> CoA + O Acetyl L homoserine  (cytosol)
   Genes: WP_028850284.1

2. O acetylhomoserine  thiol  lyase (AHSERL2), EC 2.5.1.49
   Hydrogen sulfide + O Acetyl L homoserine => Acetate + H+ + L-Homocysteine  (cytosol)
   Genes: WP_028852232.1

3. Adenosylhomocysteinase (AHCi), EC 3.3.1.1
   S-Adenosyl-L-homocysteine + H2O <=> Adenosine + L-Homocysteine  (cytosol)
   Genes: WP_028850050.1

4. Cystathionine beta synthase (CYSTS), EC 4.2.1.22
   L-Homocysteine + L-Serine => L-Cystathionine + H2O  (cytosol)
   Genes: WP_028849966.1

5. Cystathionine g lyase (CYSTGL), EC 4.4.1.1
   L-Cystathionine + H2O => 2-Oxobutanoate + L-Cysteine + Ammonium  (cytosol)
   Genes: WP_028851063.1

6. Metb1 (METB1), EC 2.5.1.48
   L-Cysteine + O Acetyl L homoserine => Acetate + L-Cystathionine + H+  (cytosol)
   Genes: WP_028852232.1

7. Cystathionine b-lyase (CYSTL), EC 4.4.1.8
   L-Cystathionine + H2O => L-Homocysteine + Ammonium + Pyruvate  (cytosol)
   Genes: WP_028850285.1 or WP_028852232.1

8. Homocysteine S-methyltransferase (HCYSMT), EC 2.1.1.10
   S-Adenosyl-L-methionine + L-Homocysteine => S-Adenosyl-L-homocysteine + H+ + L-Methionine  (cytosol)
   Genes: WP_028851974.1

9. S-adenosylhomocysteine nucleosidase (AHCYSNS), EC 3.2.2.9
   S-Adenosyl-L-homocysteine + H2O => Adenine + S-Ribosyl-L-homocysteine  (cytosol)
   Genes: WP_028851332.1

10. Cytosine 5 methyltransferase (CYTOM), EC 2.1.1.37
   S-Adenosyl-L-methionine + Cytosine <=> S-Adenosyl-L-homocysteine + H+ + 5-Methylcytosine  (cytosol)

11. Methionine adenosyltransferase (METAT), EC 2.5.1.6
   ATP + H2O + L-Methionine => S-Adenosyl-L-methionine + Phosphate + Diphosphate  (cytosol)
   Genes: WP_028849262.1

12. Methionine g lyase (METGL), EC 4.4.1.11
   H2O + L-Methionine => 2-Oxobutanoate + Ammonium + Methanethiol  (cytosol)
   Genes: WP_028852232.1

13. Methionine oxidation (spontaneous) (METOX1s)
   Hydrogen peroxide + L-Methionine => H2O + L-Methionine Sulfoxide  (cytosol)
   Genes: none (spontaneous)

14. L-methionine-S-oxide reductase (METSOXR1), EC 1.8.4.14
   L-Methionine Sulfoxide + Reduced thioredoxin => H2O + L-Methionine + Oxidized thioredoxin  (cytosol)
   Genes: (WP_028851317.1 and WP_028851632.1) or (WP_028851632.1 and WP_028851715.1) or (WP_028851632.1 and WP_052344726.1)

15. Methionine oxidation 2 (spontaneous) (METOX2s)
   Hydrogen peroxide + L-Methionine => H2O + L-methionine-R-sulfoxide  (cytosol)
   Genes: none (spontaneous)

16. L-methionine-R-sulfoxide reductase (METSOXR2), EC 1.8.4.14
   L-methionine-R-sulfoxide + Reduced thioredoxin => H2O + L-Methionine + Oxidized thioredoxin  (cytosol)
   Genes: WP_028849126.1

17. Methionine synthase (METS), EC 2.1.1.13
   5-Methyltetrahydrofolate + L-Homocysteine => H+ + L-Methionine + 5,6,7,8-Tetrahydrofolate  (cytosol)
   Genes: WP_028849347.1

18. O-succinylhomoserine lyase (L-cysteine) (SHSL1), EC 2.5.1.48
   L-Cysteine + O-Succinyl-L-homoserine => L-Cystathionine + H+ + Succinate  (cytosol)
   Genes: WP_028851063.1 or WP_028852232.1

19. Homoserine O-succinyltransferase (HSST), EC 2.3.1.46
   L-Homoserine + Succinyl-CoA => CoA + O-Succinyl-L-homoserine  (cytosol)

20. O-succinylhomoserine lyase (H2S) (SHSL2r), EC 2.5.1.48
   Hydrogen sulfide + O-Succinyl-L-homoserine => H+ + L-Homocysteine + Succinate  (cytosol)
   Genes: WP_028851063.1 or WP_028852232.1

21. O succinylhomoserine lyase  elimination   reversible (SHSL4r), EC 4.2.99.9
   H2O + O-Succinyl-L-homoserine => 2-Oxobutanoate + H+ + Ammonium + Succinate  (cytosol)
   Genes: WP_028851063.1 or WP_028852232.1